Murein Recycling in Pseudoalteromonas spongiae UST010723 006
Subsystem of EMBL GEMs Pseudoalteromonas spongiae UST010723 006, a genome-scale metabolic model of Pseudoalteromonas spongiae UST010723 006. It holds 27 reactions and 21 genes.
The model file names no subsystems; reactions are grouped by the subsystem or pathway that their identifiers have in BiGG, VMH, KEGG or MetaCyc, so a group may be only a fragment of its pathway.

1. L-alanyl-gamma-glutamate epimerase, EC 5.1.1.20
   L-alanine-D-glutamate <-> L-alanine-L-glutamate  (cytosol)
   Genes: WP_010558917.1

2. L-alanyl-gamma-L-glutamate peptidase, EC 3.4.13.18
   L-alanine-L-glutamate + H2O -> L-Alanine + L-Glutamate  (cytosol)
   Genes: WP_010560497.1

3. Murein D,D-endopeptidase (murein4px4px4p) (periplasm)
   H2O + Three disacharide linked murein units (tetrapeptide crosslinked tetrapeptide (A2pm->D-ala) & tetrapeptide corsslinked tetrapeptide (A2pm->D-ala)) (middle of chain) -> Three disacharide linked murein units (tetrapeptide crosslinked tetrapeptide (A2pm->D-ala), one uncrosslinked tetrapaptide) (middle of chain)  (periplasm)

4. Murein lytic transglycosylase (murein4px4p4p) (periplasm)
   Three disacharide linked murein units (tetrapeptide crosslinked tetrapeptide (A2pm->D-ala), one uncrosslinked tetrapaptide) (middle of chain) -> N-Acetyl-D-glucosamine(anhydrous)N-Acetylmuramyl-tetrapeptide + Two disacharide linked murein units, tetrapeptide corsslinked tetrapeptide (A2pm->D-ala) (middle of chain)  (periplasm)
   Genes: WP_010558398.1 or WP_010559204.1 or WP_010559384.1 or WP_010560472.1 or WP_010561300.1 or WP_010562079.1

5. N-Acetyl-D-glucosamine(anhydrous)N-Acetylmuramyl-tetrapeptide amidase (periplasm)
   N-Acetyl-D-glucosamine(anhydrous)N-Acetylmuramyl-tetrapeptide + H2O -> L-alanine-D-glutamate-meso-2,6-diaminoheptanedioate-D-alanine + N-Acetyl-D-glucosamine(anhydrous)N-Acetylmuramic acid  (periplasm)
   Genes: WP_010561066.1

6. GlcNAc-anhMurNAc transport in via proton symport (periplasm)
   N-Acetyl-D-glucosamine(anhydrous)N-Acetylmuramic acid [periplasm] + H+ [periplasm] -> N-Acetyl-D-glucosamine(anhydrous)N-Acetylmuramic acid [cytosol] + H+ [cytosol]
   Genes: WP_010561793.1

7. N-Acetyl-D-glucosamine(anhydrous)N-Acetylmuramyl beta -1,4-N-acetylglucosaminidase
   N-Acetyl-D-glucosamine(anhydrous)N-Acetylmuramic acid + H2O -> N-Acetyl-D-glucosamine + 1,6-anhydrous-N-Acetylmuramate  (cytosol)
   Genes: WP_010559998.1

8. N-acetylglucosamine kinase, EC 2.7.1.59
   N-Acetyl-D-glucosamine + ATP -> N-Acetyl-D-glucosamine 6-phosphate + ADP + H+  (cytosol)

9. 1,6-anhydrous-N-Acetylmuramate kinase
   1,6-anhydrous-N-Acetylmuramate + ATP + H2O -> N-acetylmuramate 6-phosphate + ADP + H+  (cytosol)
   Genes: WP_010558390.1

10. GlcNAc-anhMurNAc tetrapeptide transport in via proton symport (periplasm)
   N-Acetyl-D-glucosamine(anhydrous)N-Acetylmuramyl-tetrapeptide [periplasm] + H+ [periplasm] -> N-Acetyl-D-glucosamine(anhydrous)N-Acetylmuramyl-tetrapeptide [cytosol] + H+ [cytosol]
   Genes: WP_010561793.1

11. N-Acetyl-D-glucosamine(anhydrous)N-Acetylmuramyl-tetrapeptide amidase
   N-Acetyl-D-glucosamine(anhydrous)N-Acetylmuramyl-tetrapeptide + H2O -> L-alanine-D-glutamate-meso-2,6-diaminoheptanedioate-D-alanine + N-Acetyl-D-glucosamine(anhydrous)N-Acetylmuramic acid  (cytosol)
   Genes: WP_010561740.1

12. UDP-N-acetylmuramate:L-alanyl-gamma-D-glutamyl-meso-diaminopimelate-D-alanine ligase
   L-alanine-D-glutamate-meso-2,6-diaminoheptanedioate-D-alanine + ATP + UDP-N-acetylmuramate -> ADP + H+ + Phosphate + UDP-N-acetylmuramoyl-L-alanyl-D-gamma-glutamyl-meso-2,6-diaminopimelate-D-alanine  (cytosol)
   Genes: WP_010561921.1

13. UDP-N-acetylmuramoyl-L-alanyl-D-gamma-glutamyl-meso-2,6-diaminopimelate-D-alanine L,D-carboxypeptidase
   H2O + UDP-N-acetylmuramoyl-L-alanyl-D-gamma-glutamyl-meso-2,6-diaminopimelate-D-alanine -> D-Alanine + UDP-N-acetylmuramoyl-L-alanyl-D-gamma-glutamyl-meso-2,6-diaminopimelate  (cytosol)

14. N-Acetyl-D-glucosamine(anhydrous)N-Acetylmuramyl-tetrapeptide beta -1,4-N-acetylglucosaminidase
   N-Acetyl-D-glucosamine(anhydrous)N-Acetylmuramyl-tetrapeptide + H2O -> N-Acetyl-D-glucosamine + 1,6-anhydrous-N-Acetylmuramyl-tetrapeptide  (cytosol)
   Genes: WP_010559998.1

15. Anhydrous-N-Acetylmuramyl-tetrapeptide amidase
   1,6-anhydrous-N-Acetylmuramyl-tetrapeptide + H2O -> L-alanine-D-glutamate-meso-2,6-diaminoheptanedioate-D-alanine + 1,6-anhydrous-N-Acetylmuramate  (cytosol)
   Genes: WP_010561740.1

16. Murein D,D-endopeptidase (murein4px4p) (periplasm)
   H2O + Two disacharide linked murein units, tetrapeptide corsslinked tetrapeptide (A2pm->D-ala) (middle of chain) -> Two linked disacharide tetrapeptide murein units (uncrosslinked, middle of chain)  (periplasm)

17. Murein lytic transglycosylase (murein4p4p) (periplasm)
   Two linked disacharide tetrapeptide murein units (uncrosslinked, middle of chain) -> 2 N-Acetyl-D-glucosamine(anhydrous)N-Acetylmuramyl-tetrapeptide  (periplasm)
   Genes: WP_010558398.1 or WP_010559204.1 or WP_010559384.1 or WP_010560472.1 or WP_010561300.1 or WP_010562079.1

18. Murein L,D-endopeptidase (murein3px3p) (periplasm)
   H2O + Two disacharide linked murein units, tripeptide crosslinked tripeptide (A2pm->A2pm) (middle of chain) -> Two linked disacharide tripeptide murein units (uncrosslinked, middle of chain)  (periplasm)
   Genes: WP_010558301.1 or WP_010559994.1 or WP_010560376.1 or WP_010560533.1 or WP_010561763.1 or WP_010561863.1 or WP_010562062.1

19. Murein lytic transglycosylase (murein3p3p) (periplasm)
   Two linked disacharide tripeptide murein units (uncrosslinked, middle of chain) -> 2 N-Acetyl-D-glucosamine(anhydrous)N-Acetylmuramyl-tripeptide  (periplasm)
   Genes: WP_010558398.1 or WP_010559204.1 or WP_010559384.1 or WP_010560472.1 or WP_010561300.1 or WP_010562079.1

20. N-Acetyl-D-glucosamine(anhydrous)N-Acetylmuramyl-tripeptide amidase (periplasm)
   N-Acetyl-D-glucosamine(anhydrous)N-Acetylmuramyl-tripeptide + H2O -> L-alanine-D-glutamate-meso-2,6-diaminoheptanedioate + N-Acetyl-D-glucosamine(anhydrous)N-Acetylmuramic acid  (periplasm)
   Genes: WP_010561066.1

21. GlcNAc-anhMurNAc tripeptide transport in via proton symport (periplasm)
   N-Acetyl-D-glucosamine(anhydrous)N-Acetylmuramyl-tripeptide [periplasm] + H+ [periplasm] -> N-Acetyl-D-glucosamine(anhydrous)N-Acetylmuramyl-tripeptide [cytosol] + H+ [cytosol]
   Genes: WP_010561793.1

22. N-Acetyl-D-glucosamine(anhydrous)N-Acetylmuramyl-tripeptide amidase
   N-Acetyl-D-glucosamine(anhydrous)N-Acetylmuramyl-tripeptide + H2O -> L-alanine-D-glutamate-meso-2,6-diaminoheptanedioate + N-Acetyl-D-glucosamine(anhydrous)N-Acetylmuramic acid  (cytosol)
   Genes: WP_010561740.1

23. UDP-N-acetylmuramate:L-alanyl-gamma-D-glutamyl-meso-diaminopimelate ligase
   L-alanine-D-glutamate-meso-2,6-diaminoheptanedioate + ATP + UDP-N-acetylmuramate -> ADP + H+ + Phosphate + UDP-N-acetylmuramoyl-L-alanyl-D-gamma-glutamyl-meso-2,6-diaminopimelate  (cytosol)
   Genes: WP_010561921.1

24. N-Acetyl-D-glucosamine(anhydrous)N-Acetylmuramyl-tripeptide beta -1,4-N-acetylglucosaminidase
   N-Acetyl-D-glucosamine(anhydrous)N-Acetylmuramyl-tripeptide + H2O -> N-Acetyl-D-glucosamine + 1,6-anhydrous-N-Acetylmuramyl-tripeptide  (cytosol)
   Genes: WP_010559998.1

25. Anhydrous-N-Acetylmuramyl-tripeptide amidase
   1,6-anhydrous-N-Acetylmuramyl-tripeptide + H2O -> L-alanine-D-glutamate-meso-2,6-diaminoheptanedioate + 1,6-anhydrous-N-Acetylmuramate  (cytosol)
   Genes: WP_010561740.1

26. Murein L,D-endopeptidase (murein5px3p) (periplasm)
   H2O + Two disacharide linked murein units, pentapeptide corsslinked tripeptide (A2pm->A2pm) (middle of chain) -> Two linked disacharide pentapeptide and tripeptide murein units (uncrosslinked, middle of chain)  (periplasm)
   Genes: WP_010558301.1 or WP_010559994.1 or WP_010560376.1 or WP_010560533.1 or WP_010561763.1 or WP_010561863.1 or WP_010562062.1

27. Murein lytic transglycosylase (murein4p3p) (periplasm)
   Two linked disacharide tetrapeptide and tripeptide murein units (uncrosslinked, middle of chain) -> N-Acetyl-D-glucosamine(anhydrous)N-Acetylmuramyl-tripeptide + N-Acetyl-D-glucosamine(anhydrous)N-Acetylmuramyl-tetrapeptide  (periplasm)
   Genes: WP_010558398.1 or WP_010559204.1 or WP_010559384.1 or WP_010560472.1 or WP_010561300.1 or WP_010562079.1

Genes: WP_010561740.1, WP_010561066.1, WP_010559998.1, WP_010561793.1, WP_010558917.1, WP_010558390.1, WP_010560497.1, WP_010558301.1, WP_010559994.1, WP_010560376.1, WP_010560533.1, WP_010561763.1, WP_010561863.1, WP_010562062.1, WP_010558398.1, WP_010559204.1, WP_010559384.1, WP_010560472.1, WP_010561300.1, WP_010562079.1, WP_010561921.1